Riboflavin metabolism in Coleofasciculus chthonoplastes PCC 7420
Subsystem of EMBL GEMs Coleofasciculus chthonoplastes PCC 7420, a genome-scale metabolic model of Coleofasciculus chthonoplastes PCC 7420. It holds 3 reactions and 4 genes.
The model file names no subsystems; reactions are grouped by the subsystem or pathway that their identifiers have in BiGG, VMH, KEGG or MetaCyc, so a group may be only a fragment of its pathway.

reaction | equation | compartment | EC | gene rule | PMID
ACP1 FMN | FMN + H2O -> Phosphate + Riboflavin | cytosol | 3.1.3.2 | WP_006101245.1 | -
GTP cyclohydrolase II | GTP + 3 H2O -> Formate + 2 H+ + Diphosphate + 2 5 Diamino 6 hydroxy 4 5 phosphoribosylamino pyrimidine | cytosol | - | WP_044204156.1 or WP_044210584.1 | -
Diaminohydroxyphosphoribosylaminopyrimidine deaminase | H+ + H2O + 2 5 Diamino 6 hydroxy 4 5 phosphoribosylamino pyrimidine -> 5-Amino-6-(5'-phosphoribosylamino)uracil + Ammonium | cytosol | - | WP_006098965.1 | -